DNA replication in Pedobacter aquae

Class: Genetic information processing. Proteins placed by automatic annotation (unreviewed entries).

Member: ribonucleoside-diphosphate reductase (EC 1.17.4.1). Genes: FYC62_09425 (A0A5C0VKZ2)
  a 2'-deoxyribonucleoside 5'-diphosphate + [thioredoxin]-disulfide + H2O = a ribonucleoside 5'-diphosphate + [thioredoxin]-dithiol [RHEA:23252]
Other members. Genes: FYC62_09430 (A0A5C0VJH3)
